# Aplp2
Organism: Rattus norvegicus (translated from human by orthology)
Identifier: P15943
Protein name: Amyloid beta precursor like protein 2

Regulation collected from pathway and interaction resources:
Phosphorylation at Thr725 by Prkca [SIGNOR; PMID 9109675]
Phosphorylation at Thr738 by Cdk1 [SIGNOR; PMID 9109675]; Mapk8 [SIGNOR; PMID 14970211]